Organism: Oropetium thomaeum
Source: MapMan bin assignment (PLAZA 5.0)

Genes assigned to this bin (1):
- Ot_Chr3_g11562

MapMan bin: Cell cycle organisation > cytokinesis > phragmoplast microtubule organization > microtubule-associated protein (MAP65-3)
Identifier: 13.4.3.5
Parent bin: Cell cycle organisation > cytokinesis > phragmoplast microtubule organization
